Galactose metabolism in Citrus unshiu

Class: Carbohydrate metabolism. Proteins placed by automatic annotation (unreviewed entries).

Member: UDP-glucose 4-epimerase (EC 5.1.3.2). Genes: CUMW_162880 (A0A2H5PSB3), CUMW_214830 (A0A2H5QBP9)
  UDP-alpha-D-glucose = UDP-alpha-D-galactose [RHEA:22168]
